# Protein translocation > endoplasmic reticulum > GET post-translational insertion system > GET4-GET5 scaffold subcomplex > component SGT2

Organism: Arabidopsis thaliana
Source: MapMan bin assignment (PLAZA 5.0)

Genes assigned to this bin (1):
- TPR8 (Tetratricopeptide repeat (TPR)-like superfamily protein)

Identifier: 23.3.2.3.2
Parent bin: Protein translocation > endoplasmic reticulum > GET post-translational insertion system > GET4-GET5 scaffold subcomplex
